Biotin biosynthesis in Leptothrix cholodnii SP-6

Genome GCF_000019785.1 (Betaproteobacteria); 7 of 8 orthologous groups present.

- UbiE, Ubiquinone/menaquinone biosynthesis C-methylase UbiE/MenG (COG2226): LCHO_RS01480 (WP_012345335.1, 263 aa), LCHO_RS01625 (WP_012345359.1, 194 aa), LCHO_RS09890 (WP_012346998.1, 273 aa), LCHO_RS17490 (WP_012348513.1, 243 aa), LCHO_RS21810 (WP_223210481.1, 259 aa)
- CypX, Cytochrome P450 (COG2124; EC 1.14.14.46): LCHO_RS18140 (WP_012348646.1, 429 aa), LCHO_RS20435 (WP_012349096.1, 648 aa)
- BioF, 7-keto-8-aminopelargonate synthetase (COG0156; EC 2.3.1.47): LCHO_RS18125 (WP_012348643.1, 408 aa)
- BioA, Adenosylmethionine-8-amino-7-oxononanoate aminotransferase (COG0161; EC 2.6.1.62): LCHO_RS08690 (WP_012346766.1, 470 aa), LCHO_RS08710 (WP_012346770.1, 441 aa), LCHO_RS18120 (WP_012348642.1, 473 aa)
- BioD, Dethiobiotin synthetase (COG0132; EC 6.3.3.3): LCHO_RS18130 (WP_012348644.1, 236 aa)
- BioB, Biotin synthase (COG0502; EC 2.8.1.6): LCHO_RS18135 (WP_012348645.1, 345 aa)
- BirA2, Biotin-protein ligase (COG0340; EC 6.3.4.15): LCHO_RS01135 (WP_012345264.1, 262 aa)
Not found in this genome: BioW (COG1424)
